Organism: Miscanthus sinensis
Source: MapMan bin assignment (PLAZA 5.0)

Genes assigned to this bin (6):
Misin07G090600, Misin08G086700, Misin18G034900, Misin18G173800, Misin19G031600, Misin19G171800

MapMan bin: Vesicle trafficking > Golgi-ER retrograde trafficking > Coat protein I (COPI) coatomer machinery > coat protein complex > subunit beta2
Identifier: 22.2.1.1.2
Parent bin: Vesicle trafficking > Golgi-ER retrograde trafficking > Coat protein I (COPI) coatomer machinery > coat protein complex
